A KEGG organism pathway
Organism: Augochlora pura (Eukaryotes > Animals > Insects > Hymenoptera)
Projected from a reference pathway through KEGG orthologs, so not all of it need apply to this organism.
Only part of this genome's gene assignments is listed here.

[Reactions]
L-Threonine => 2-Oxobutanoate. L-Threonine <=> 2-Oxobutanoate + Ammonia (R00996, EC 4.3.1.19). Catalysed by threonine dehydratase: Srr (144468750).

The pathway described above: Valine, leucine and isoleucine biosynthesis - Augochlora pura
KEGG pathway apur00290
Class: Metabolism > Amino acid metabolism
